Organism: Sodiomyces alkalinus F11. Proteins placed by automatic annotation (unreviewed entries).

Member. Genes: SODALDRAFT_354039 (A0A3N2Q5I7)
  ATP + H2O = ADP + phosphate + H(+) [RHEA:13065]
Other members. Genes: MEF1 (SODALDRAFT_325701, A0A3N2PPB2)

Pathway: polypeptide chain elongation (protein biosynthesis) in Sodiomyces alkalinus F11.
